Acetyl-CoA biosynthesis in Micromonospora rhizosphaerae

Class: Metabolic intermediate biosynthesis. Proteins placed by automatic annotation (unreviewed entries).

Sub-pathway: acetyl-CoA from acetate
Step 1 of 2: acetate kinase (EC 2.7.2.1). Genes: ackA (GA0070624_6615, A0A1C6TCT5)
  acetate + ATP = acetyl phosphate + ADP [RHEA:11352]
Step 2 of 2: phosphate acetyltransferase (EC 2.3.1.8). Genes: GA0070624_6614 (A0A1C6TDM8)
  acetyl-CoA + phosphate = acetyl phosphate + CoA [RHEA:19521]
